Organism: Davidia involucrata
Source: MapMan bin assignment (PLAZA 5.0)

Genes assigned to this bin (4):
Dinv24424, Dinv30871, Dinv31164, Dinv32784

MapMan bin: Protein modification > cysteine disulfide formation > endoplasmic reticulum > protein disulfide isomerase (PDI-A)
Identifier: 18.12.1.5
Parent bin: Protein modification > cysteine disulfide formation > endoplasmic reticulum
